# Ubiquinone and other terpenoid-quinone biosynthesis - Bacillus selenitireducens
KEGG pathway bse00130
Organism: Bacillus selenitireducens (Prokaryotes > Bacteria > Bacilli > Salisediminibacterium)
The steps and any description are KEGG's general ones. This genome's genes are matched to them by orthology.
Class: Metabolism > Metabolism of cofactors and vitamins

[Menaquinone biosynthesis, futalosine pathway (module M00930, partly present)]
1) Chorismate => 3-[(1-Carboxyvinyl)oxy]benzoate. Chorismate <=> 3-[(1-Carboxyvinyl)oxy]benzoate + H2O (R10666, EC 4.2.1.151). Catalysed by chorismate dehydratase: Bsel_2133.
2) 3-[(1-Carboxyvinyl)oxy]benzoate => 6-Amino-6-deoxyfutalosine. S-Adenosyl-L-methionine + 3-[(1-Carboxyvinyl)oxy]benzoate + H2O <=> 6-Amino-6-deoxyfutalosine + L-Methionine + HCO3- (R10667, EC 2.5.1.120). Catalysed by aminodeoxyfutalosine synthase: Bsel_1178.
3) 6-Amino-6-deoxyfutalosine => Futalosine. Reaction R10695. No gene is listed for this step.
4) Futalosine => Dehypoxanthine futalosine. Futalosine + H2O <=> Dehypoxanthine futalosine + Hypoxanthine (R08587, EC 3.2.2.26). Catalysed by futalosine hydrolase: Bsel_0478.
5) Dehypoxanthine futalosine => Cyclic dehypoxanthine futalosine. Dehypoxanthine futalosine + S-Adenosyl-L-methionine <=> Cyclic dehypoxanthine futalosine + 5'-Deoxyadenosine + L-Methionine (R08588, EC 1.21.98.1). Catalysed by cyclic dehypoxanthinyl futalosine synthase: Bsel_1367.
6) Cyclic dehypoxanthine futalosine => 1,4-Dihydroxy-6-naphthoate. Cyclic dehypoxanthine futalosine <=> 1,4-Dihydroxy-6-naphthoate + Glycerone (R08589, EC 4.1.99.29). Catalysed by 5,8-dihydroxy-2-naphthoate synthase: Bsel_0479.

[Further reactions]
  4-Hydroxybenzoate + all-trans-Polyprenyl diphosphate => 4-Hydroxy-3-polyprenylbenzoate. all-trans-Polyprenyl diphosphate + 4-Hydroxybenzoate <=> 4-Hydroxy-3-polyprenylbenzoate + Diphosphate (R05000, EC 2.5.1.39). Catalysed by 4-hydroxybenzoate polyprenyltransferase: Bsel_2134.
  2-Methoxy-6-all-trans-polyprenyl-1,4-benzoquinol => 5-Methoxy-2-methyl-3-(all-trans-polyprenyl)benzene-1,4-diol. S-Adenosyl-L-methionine + 2-Methoxy-6-all-trans-polyprenyl-1,4-benzoquinol <=> S-Adenosyl-L-homocysteine + 5-Methoxy-2-methyl-3-(all-trans-polyprenyl)benzene-1,4-diol (R09737, EC 2.1.1.201). Catalysed by demethylmenaquinone methyltransferase / 2-methoxy-6-polyprenyl-1,4-benzoquinol methylase: Bsel_2135.
  Demethylmenaquinol => Menaquinol. Demethylmenaquinol + S-Adenosyl-L-methionine <=> Menaquinol + S-Adenosyl-L-homocysteine (R09736, EC 2.1.1.163). Catalysed by demethylmenaquinone methyltransferase / 2-methoxy-6-polyprenyl-1,4-benzoquinol methylase: Bsel_2135.
  4-Hydroxy-3-polyprenylbenzoate => 2-Polyprenylphenol. 2-Polyprenylphenol + CO2 <=> 4-Hydroxy-3-polyprenylbenzoate (R04985, EC 4.1.1.98). Catalysed by 4-hydroxy-3-polyprenylbenzoate decarboxylase: Bsel_0367; flavin prenyltransferase: Bsel_0403.
  Phylloquinone => Phylloquinol. Phylloquinone + NADH + H+ <=> Phylloquinol + NAD+ (R03816, EC 1.6.5.2). Catalysed by NAD(P)H dehydrogenase (quinone): Bsel_1498; NAD(P)H dehydrogenase (quinone): Bsel_0429.
  Menaquinone => Menaquinol. Menaquinone + H+ + NADH <=> Menaquinol + NAD+ (R02964, EC 1.6.5.2). Catalysed by NAD(P)H dehydrogenase (quinone): Bsel_1498; NAD(P)H dehydrogenase (quinone): Bsel_0429.
  2-Polyprenyl-6-methoxy-1,4-benzoquinone + S-Adenosyl-L-methionine <=> 2-Polyprenyl-3-methyl-6-methoxy-1,4-benzoquinone + S-Adenosyl-L-homocysteine (R08774). Catalysed by demethylmenaquinone methyltransferase / 2-methoxy-6-polyprenyl-1,4-benzoquinol methylase: Bsel_2135.
